Ribosome - Proteus hauseri
KEGG pathway phau03010
Organism: Proteus hauseri (Prokaryotes > Bacteria > Enterobacteria > Proteus)
Genes are placed on KEGG's reference pathway by orthology. The organism may not use every step.
Class: Genetic Information Processing > Translation

[Genes]
- PH4a_03540: 16S ribosomal RNA [K01977]
- PH4a_05415: 16S ribosomal RNA [K01977]
- PH4a_06765: 16S ribosomal RNA [K01977]
- PH4a_07635: 16S ribosomal RNA [K01977]
- PH4a_07920: 16S ribosomal RNA [K01977]
- PH4a_09150: 16S ribosomal RNA [K01977]
- PH4a_11705: 16S ribosomal RNA [K01977]
- PH4a_03530: 23S ribosomal RNA [K01980]
- PH4a_05400: 23S ribosomal RNA [K01980]
- PH4a_06750: 23S ribosomal RNA [K01980]
- PH4a_07645: 23S ribosomal RNA [K01980]
- PH4a_07930: 23S ribosomal RNA [K01980]
- PH4a_09160: 23S ribosomal RNA [K01980]
- PH4a_11720: 23S ribosomal RNA [K01980]
- rrf (PH4a_03525): 5S ribosomal RNA [K01985]
- rrf (PH4a_05395): 5S ribosomal RNA [K01985]
- rrf (PH4a_06745): 5S ribosomal RNA [K01985]
- rrf (PH4a_07650): 5S ribosomal RNA [K01985]
- rrf (PH4a_07660): 5S ribosomal RNA [K01985]
- rrf (PH4a_07935): 5S ribosomal RNA [K01985]
- rrf (PH4a_09165): 5S ribosomal RNA [K01985]
- rrf (PH4a_11725): 5S ribosomal RNA [K01985]
- PH4a_13060: 30S ribosomal protein S1 [K02945]
- rpsB (PH4a_03675): 30S ribosomal protein S2 [K02967]
- PH4a_07750: 30S ribosomal protein S3 [K02982]
- PH4a_07840: 30S ribosomal protein S4 [K02986]
- rpsE (PH4a_07805): 30S ribosomal protein S5 [K02988]
- PH4a_08335: 30S ribosomal protein S6 [K02990]
- PH4a_05555: 30S ribosomal protein S7 [K02992]
- PH4a_07790: 30S ribosomal protein S8 [K02994]
- PH4a_09775: 30S ribosomal protein S9 [K02996]
- PH4a_07715: 30S ribosomal protein S10 [K02946]
- PH4a_07835: 30S ribosomal protein S11 [K02948]
- PH4a_05560: 30S ribosomal protein S12 [K02950]
- PH4a_07830: 30S ribosomal protein S13 [K02952]
- PH4a_07785: 30S ribosomal protein S14 [K02954]
- PH4a_08565: 30S ribosomal protein S15 [K02956]
- PH4a_11640: 30S ribosomal protein S16 [K02959]
- rpsQ (PH4a_07765): 30S ribosomal protein S17 [K02961]
- rpsR (PH4a_08345): 30S ribosomal protein S18 [K02963]
- PH4a_07740: 30S ribosomal protein S19 [K02965]
- PH4a_10085: 30S ribosomal protein S20 [K02968]
- PH4a_04070: 30S ribosomal protein S21 [K02970]
- PH4a_05525: 50S ribosomal protein L1 [K02863]
- PH4a_07735: 50S ribosomal protein L2 [K02886]
- PH4a_07720: 50S ribosomal protein L3 [K02906]
- PH4a_07725: 50S ribosomal protein L4 [K02926]
- PH4a_07780: 50S ribosomal protein L5 [K02931]
- PH4a_07795: 50S ribosomal protein L6 [K02933]
- PH4a_08350: 50S ribosomal protein L9 [K02939]
- PH4a_05520: 50S ribosomal protein L10 [K02864]
- rplK (PH4a_05530): 50S ribosomal protein L11 [K02867]
- PH4a_05515: 50S ribosomal protein L7/L12 [K02935]
- PH4a_09770: 50S ribosomal protein L13 [K02871]
- PH4a_07770: 50S ribosomal protein L14 [K02874]
- PH4a_07815: 50S ribosomal protein L15 [K02876]
- PH4a_07755: 50S ribosomal protein L16 [K02878]
- rplQ (PH4a_07850): 50S ribosomal protein L17 [K02879]
- PH4a_07800: 50S ribosomal protein L18 [K02881]
- rplS (PH4a_11655): 50S ribosomal protein L19 [K02884]
- PH4a_14215: 50S ribosomal protein L20 [K02887]
- rplU (PH4a_08475): 50S ribosomal protein L21 [K02888]
- rplV (PH4a_07745): 50S ribosomal protein L22 [K02890]
- PH4a_07730: 50S ribosomal protein L23 [K02892]
- PH4a_07775: 50S ribosomal protein L24 [K02895]
- PH4a_13425: 50S ribosomal protein L25 [K02897]
- rpmA (PH4a_08480): 50S ribosomal protein L27 [K02899]
- PH4a_07200: 50S ribosomal protein L28 [K02902]
- PH4a_07760: 50S ribosomal protein L29 [K02904]
- PH4a_07810: 50S ribosomal protein L30 [K02907]
- PH4a_07505: 50S ribosomal protein L31 [K02909]
- PH4a_08365: 50S ribosomal protein L31 [K02909]
- PH4a_13595: 50S ribosomal protein L32 [K02911]
- rpmG (PH4a_07205): 50S ribosomal protein L33 [K02913]
- PH4a_07085: 50S ribosomal protein L34 [K02914]
- PH4a_14210: 50S ribosomal protein L35 [K02916]
- PH4a_07825: 50S ribosomal protein L36 [K02919]
- PH4a_08370: 50S ribosomal protein L36 [K02919]
